Organism: Brassica rapa
Source: MapMan bin assignment (PLAZA 5.0)

Subgroup 1 (3):
BraA03t12392Z, BraA04t18879Z, BraA05t19560Z

Subgroup 2 (3):
BraA01t01537Z, BraA03t14620Z, BraA08t34089Z

Subgroup 3 (9):
BraA02t06885Z, BraA03t11011Z, BraA04t17911Z, BraA05t20385Z, BraA06t24517Z, BraA06t24522Z, BraA06t24525Z, BraA06t24527Z, BraA08t35004Z

Subgroup 4 (6):
BraA04t16478Z, BraA09t38307Z, BraA02t07602Z, BraA08t35114Z, BraA06t24241Z, BraA03t12374Z

MapMan bin: Protein homeostasis > autophagy > phagophore expansion > ATG8-binding cargo receptor activities
Identifier: 19.3.3.1
Parent bin: Protein homeostasis > autophagy > phagophore expansion
Child terms with annotated genes: Protein homeostasis > autophagy > phagophore expansion > ATG8-binding cargo receptor activities > cargo receptor protein (ATI1/2) (3); Protein homeostasis > autophagy > phagophore expansion > ATG8-binding cargo receptor activities > cargo receptor protein (NBR1) (3); Protein homeostasis > autophagy > phagophore expansion > ATG8-binding cargo receptor activities > cargo receptor protein (ATI3) (9); Protein homeostasis > autophagy > phagophore expansion > ATG8-binding cargo receptor activities > cargo receptor protein (PUX7/8/9/13) (6)
